Pathway: Virion - Flavivirus and Alphavirus - Dipodomys ordii (Ord's kangaroo rat)
KEGG pathway dord03264
Organism: Dipodomys ordii (Ord's kangaroo rat) (Eukaryotes > Animals > Mammals > Rodents)
Projected from a reference pathway through KEGG orthologs, so not all of it need apply to this organism.
Class: Genetic Information Processing > Information processing in viruses

## Genes
Tyro3 (105981003): tyrosine-protein kinase receptor TYRO3 [K05116; EC 2.7.10.1]
Phb1 (106003212): prohibitin [K17080]
Havcr1 (105996683): hepatitis A virus cellular receptor 1 [K20413]
Mxra8 (106002939): matrix remodeling-associated protein 8 [K24402]
